Srsf12
Organism: Rattus norvegicus (translated from human by orthology)
Identifier: A0A8I6A854

Regulation collected from pathway and interaction resources:
- Foxp3 regulates transcription of Srsf12 [HTRIdb; PMID 20554955]
- Binding partners, no direction known: Srpk2 [HINT, InnateDB; PMID 23602568, 33961781, 34133714]